L-arabinose degradation via L-ribulose in Brenneria alni

Class: Carbohydrate degradation. Proteins placed by automatic annotation (unreviewed entries).

Sub-pathway: D-xylulose 5-phosphate from L-arabinose (bacterial route)
Step 1 of 3: L-arabinose isomerase (EC 5.3.1.4). Genes: araA (BIY29_04655, A0A421DRU5)
  beta-L-arabinopyranose = L-ribulose [RHEA:14821]
Step 2 of 3: ribulokinase (EC 2.7.1.16). Genes: araB (BIY29_04660, A0A421DRU8)
  L-ribulose + ATP = L-ribulose 5-phosphate + ADP + H(+) [RHEA:22072]
  D-ribulose + ATP = D-ribulose 5-phosphate + ADP + H(+) [RHEA:17601]
